# Phenazine biosynthesis - Mycolicibacterium fortuitum
KEGG pathway mft00405
Organism: Mycolicibacterium fortuitum (Prokaryotes > Bacteria > Actinomycetota > Mycolicibacterium)
The steps and any description are KEGG's general ones. This genome's genes are matched to them by orthology.
Class: Metabolism > Biosynthesis of other secondary metabolites

## Reactions
  5-Methylphenazine-1-carboxylate => Pyocyanine. 5-Methylphenazine-1-carboxylate + NADH + Oxygen <=> Pyocyanine + NAD+ + CO2 + H2O (R11346, EC 1.14.13.218). Catalysed by 5-methylphenazine-1-carboxylate 1-monooxygenase: XA26_35530.
  Chorismate => Anthranilate. Chorismate + L-Glutamine <=> Anthranilate + Pyruvate + L-Glutamate (R00986, EC 4.1.3.27). Catalysed by anthranilate synthase component I: XA26_30450.
  Phenazine-1-carboxylate => 1-Hydroxyphenazine. Phenazine-1-carboxylate + NADH + Oxygen + H+ <=> 1-Hydroxyphenazine + NAD+ + CO2 + H2O (R11578, EC 1.14.13.218). Catalysed by 5-methylphenazine-1-carboxylate 1-monooxygenase: XA26_35530.

## Modules complete in this genome
  PQS (Pseudomonas quinolone signal) degradation, HHQ => PQS => anthranilate (M01066)
